A KEGG organism pathway
Organism: Serratia odorifera (Prokaryotes > Bacteria > Enterobacteria > Serratia)
Genes are placed on KEGG's reference pathway by orthology. The organism may not use every step.

Genes:
* fliE (NCTC11214_03860): Flagellar hook-basal body complex protein FliE [K02408]
* fliF (NCTC11214_03859): Flagellar M-ring protein [K02409]
* fliG (NCTC11214_03858): Flagellar motor switch protein FliG [K02410]
* NCTC11214_03857: flagellar assembly protein H [K02411]
* fliI_1 (NCTC11214_03855): Flagellum-specific ATP synthase [K02412; EC 7.4.2.8]
* fliI_2 (NCTC11214_03856): Flagellum-specific ATP synthase [K02412; EC 7.4.2.8]
* fliJ (NCTC11214_03854): Flagellar fliJ protein [K02413]
* fliK (NCTC11214_03853): Flagellar hook-length control protein [K02414]
* NCTC11214_03852: flagellar basal body-associated protein FliL [K02415]
* fliM_2 (NCTC11214_03851): Flagellar motor switch protein FliM [K02416]
* fliN (NCTC11214_03849): Flagellar motor switch protein FliN [K02417]
* fliO (NCTC11214_03848): Flagellar protein fliO [K02418]
* fliP (NCTC11214_03847): Flagellar biosynthetic protein fliP precursor [K02419]
* fliQ (NCTC11214_03846): Flagellar biosynthetic protein FliQ [K02420]
* fliR (NCTC11214_03845): Flagellar biosynthetic protein fliR [K02421]
* flhE (NCTC11214_03828): Flagellar protein flhE precursor [K03516]
* flhA (NCTC11214_03827): Flagellar biosynthesis protein flhA [K02400]
* flhB (NCTC11214_03826): Flagellar biosynthetic protein flhB [K02401]
* NCTC11214_03831: flagellar basal body P-ring biosynthesis protein FlgA [K02386]
* flgB_2 (NCTC11214_03833): Putative proximal rod protein [K02387]
* flgC (NCTC11214_03834): Putative proximal rod protein [K02388]
* flgD (NCTC11214_03835): Basal-body rod modification protein flgD [K02389]
* flgE (NCTC11214_03836): Flagellar hook protein flgE [K02390]
* flgF (NCTC11214_03837): Putative proximal rod protein [K02391]
* flgG (NCTC11214_03838): Distal rod protein [K02392]
* flgH (NCTC11214_03839): Basal body L-ring protein [K02393]
* flgI_2 (NCTC11214_03841): Basal body P-ring protein [K02394]
* flgJ (NCTC11214_03842): Peptidoglycan hydrolase flgJ [K02395]
* flgK (NCTC11214_03843): Flagellar hook-associated protein 1 [K02396]
* flgL (NCTC11214_03844): Hook-filament junction protein [K02397]
* fliC (NCTC11214_03868): Phase 1-I flagellin [K02406]
* fliD (NCTC11214_03867): Flagellar cap protein [K02407]
* fliS (NCTC11214_03866): Flagellar protein fliS [K02422]
* fliT (NCTC11214_03865): Flagellar protein FliT [K02423]
* motA (NCTC11214_03816): Chemotaxis protein MotA [K02556]
* motB_2 (NCTC11214_03817): Chemotaxis protein MotB [K02557]
* flgM (NCTC11214_03830): Anti-sigma-28 factor [K02398]
* NCTC11214_03829: flagella synthesis chaperone protein FlgN [K02399]
* fliY_4 (NCTC11214_03874): Sulfate starvation-induced protein 7 [K02424]
* NCTC11214_03870: flagella biosynthesis protein FliZ [K02425]
* rpoD_1 (NCTC11214_02381): Sigma-70 [K03086]
* rpoD_2 (NCTC11214_02382): Sigma-70 [K03086]
* flhD (NCTC11214_03814): Flagellar transcriptional regulator FlhD [K02403]
* flhC (NCTC11214_03815): Flagellar transcriptional regulator FlhC [K02402]
* NCTC11214_02303: RNA polymerase factor sigma-54 [K03092]
* fliA (NCTC11214_03869): Sigma-F factor [K02405]

This pathway is Flagellar assembly - Serratia odorifera.
KEGG pathway sof02040
Class: Cellular Processes > Cell motility
